Clusters of the STRING functional association network
Organism: Pseudomonas fragi

Mixed, incl. Cobalt ion transport, and Oxaloacetate decarboxylase activity: B6D87_06310, ARQ73844.1, ARQ73845.1, ARQ73846.1, ARQ74729.1
Mixed, incl. TrkA-C domain, and Protein adenylylation: ARQ76409.1, ARQ76551.1, nhaP2, ARQ76553.1, selO
Mixed, incl. Efflux transmembrane transporter activity, and Xenobiotic transmembrane transporter activity: ARQ72898.1, ARQ72899.1, ARQ72900.1, ARQ72901.1, ARQ73297.1, ARQ73298.1, ARQ73508.1, ARQ73509.1, ARQ73510.1, ARQ73511.1, ARQ73512.1, ARQ73513.1, ARQ73514.1, ARQ73515.1, ARQ73516.1, ARQ73517.1, ARQ76923.1, ARQ73518.1, ARQ73519.1, ARQ73695.1, ARQ73696.1, ARQ73697.1, ARQ74326.1, ARQ74327.1, ARQ74328.1, ARQ74329.1, ARQ74330.1, ARQ74353.1, ARQ74354.1, ARQ74355.1, ARQ74356.1, ARQ74759.1, ARQ74760.1, ARQ74825.1, ARQ74826.1, ARQ74827.1, ARQ74870.1, ARQ74871.1, ARQ74872.1, ARQ74920.1, ARQ74921.1, ARQ74922.1, emrB, ARQ75586.1, ARQ75587.1, ARQ75588.1, ARQ75589.1, ARQ75616.1, ARQ75617.1, ARQ75618.1, ARQ75935.1, ARQ75936.1, ARQ75937.1, ARQ76514.1
Efflux transmembrane transporter activity, and Xenobiotic transmembrane transporter activity: ARQ72898.1, ARQ72899.1, ARQ72900.1, ARQ72901.1, ARQ73297.1, ARQ73298.1, ARQ73508.1, ARQ73509.1, ARQ73510.1, ARQ73511.1, ARQ73512.1, ARQ73695.1, ARQ73696.1, ARQ73697.1, ARQ74326.1, ARQ74327.1, ARQ74328.1, ARQ74329.1, ARQ74330.1, ARQ74353.1, ARQ74354.1, ARQ74355.1, ARQ74356.1, ARQ74759.1, ARQ74760.1, ARQ74825.1, ARQ74826.1, ARQ74827.1, ARQ74870.1, ARQ74871.1, ARQ74872.1, ARQ74920.1, ARQ74921.1, ARQ74922.1, emrB, ARQ75586.1, ARQ75587.1, ARQ75588.1, ARQ75589.1, ARQ75616.1, ARQ75617.1, ARQ75618.1, ARQ75935.1, ARQ75936.1, ARQ75937.1, ARQ76514.1
Efflux transmembrane transporter activity, and MMPL family: ARQ72898.1, ARQ72899.1, ARQ72900.1, ARQ72901.1, ARQ73297.1, ARQ73298.1, ARQ73508.1, ARQ73509.1, ARQ73510.1, ARQ73511.1, ARQ73512.1, ARQ73695.1, ARQ73696.1, ARQ73697.1, ARQ74326.1, ARQ74327.1, ARQ74328.1, ARQ74329.1, ARQ74330.1, ARQ74353.1, ARQ74354.1, ARQ74355.1, ARQ74356.1, ARQ74759.1, ARQ74760.1, ARQ74825.1, ARQ74826.1, ARQ74827.1, ARQ74870.1, ARQ74871.1, ARQ74872.1, ARQ74920.1, ARQ74921.1, ARQ74922.1, ARQ75616.1, ARQ75617.1, ARQ75618.1, ARQ75935.1, ARQ75936.1, ARQ75937.1, ARQ76514.1
Efflux transmembrane transporter activity, and MMPL family: ARQ72898.1, ARQ72899.1, ARQ72900.1, ARQ72901.1, ARQ73297.1, ARQ73298.1, ARQ73695.1, ARQ73696.1, ARQ73697.1, ARQ74326.1, ARQ74327.1, ARQ74328.1, ARQ74329.1, ARQ74330.1, ARQ74353.1, ARQ74354.1, ARQ74355.1, ARQ74356.1, ARQ74759.1, ARQ74760.1, ARQ74825.1, ARQ74826.1, ARQ74827.1, ARQ74870.1, ARQ74871.1, ARQ74872.1, ARQ74920.1, ARQ74921.1, ARQ74922.1, ARQ75616.1, ARQ75617.1, ARQ75618.1, ARQ75935.1, ARQ75936.1, ARQ75937.1, ARQ76514.1
Efflux transmembrane transporter activity, and MMPL family: ARQ73695.1, ARQ73696.1, ARQ73697.1, ARQ74326.1, ARQ74327.1, ARQ74328.1, ARQ74329.1, ARQ74330.1, ARQ74353.1, ARQ74354.1, ARQ74355.1, ARQ74356.1, ARQ74759.1, ARQ74760.1, ARQ74825.1, ARQ74826.1, ARQ74827.1, ARQ74870.1, ARQ74871.1, ARQ74872.1, ARQ74920.1, ARQ74921.1, ARQ74922.1, ARQ75616.1, ARQ75617.1, ARQ75618.1
Efflux transmembrane transporter activity, and MMPL family: ARQ73695.1, ARQ73696.1, ARQ73697.1, ARQ74353.1, ARQ74354.1, ARQ74355.1, ARQ74356.1, ARQ74759.1, ARQ74760.1, ARQ74825.1, ARQ74826.1, ARQ74827.1, ARQ74870.1, ARQ74871.1, ARQ74872.1, ARQ74920.1, ARQ74921.1, ARQ74922.1, ARQ75616.1, ARQ75617.1, ARQ75618.1
MMPL family, and Palmitate: ARQ73695.1, ARQ73696.1, ARQ73697.1, ARQ74759.1, ARQ74760.1, ARQ74920.1, ARQ74921.1, ARQ74922.1, ARQ75616.1, ARQ75617.1, ARQ75618.1
MMPL family, and Biotin-lipoyl like: ARQ74759.1, ARQ74760.1, ARQ75616.1, ARQ75617.1, ARQ75618.1
Mixed, incl. Efflux pump complex, and AcrB/AcrD/AcrF family: ARQ74353.1, ARQ74354.1, ARQ74355.1, ARQ74356.1, ARQ74825.1, ARQ74826.1, ARQ74827.1
Mixed, incl. Efflux pump complex, and Palmitate: ARQ74326.1, ARQ74327.1, ARQ74328.1, ARQ74329.1, ARQ74330.1
Mixed, incl. Efflux pump complex, and DNA synthesis involved in DNA repair: ARQ72898.1, ARQ72899.1, ARQ72900.1, ARQ72901.1, ARQ73297.1, ARQ73298.1, ARQ76514.1
Mixed, incl. FtsX-like permease family, and Lipoprotein transport: ARQ73508.1, ARQ73509.1, ARQ73510.1, ARQ73511.1, ARQ73512.1
Mixed, incl. Cellular response to hydrogen peroxide, and Helix_turn_helix multiple antibiotic resistance protein: emrB, ARQ75586.1, ARQ75587.1, ARQ75588.1, ARQ75589.1
Mixed, incl. Barrel-sandwich domain of CusB or HlyD membrane-fusion, and Palmitate: ARQ73516.1, ARQ73517.1, ARQ76923.1, ARQ73518.1, ARQ73519.1
Mixed, incl. Protein of unknown function DUF1656, and Aromatic acid exporter family member 1: B6D87_04420, ARQ73490.1, ARQ73680.1, ARQ76036.1, ARQ76037.1, ARQ76038.1, ARQ76039.1, ARQ76792.1, ARQ76793.1, ARQ76794.1, ARQ76795.1, ARQ76796.1, ARQ76797.1, ARQ76798.1, ARQ76799.1
Mixed, incl. MarR-type HTH domain, and Protein of unknown function DUF1656: ARQ76793.1, ARQ76794.1, ARQ76795.1, ARQ76796.1, ARQ76797.1
Mixed, incl. Protein of unknown function DUF1656, and Aromatic acid exporter family member 1: ARQ73680.1, ARQ76036.1, ARQ76037.1, ARQ76038.1, ARQ76039.1
Excinuclease ABC activity: uvrA, ARQ74438.1, uvrB, uvrC, UvrD
Prevention of phagosomal-lysosomal fusion, and Palmitate: ARQ73763.1, ARQ74813.1, ARQ75016.1, ARQ75017.1, ARQ75018.1, ARQ75019.1, ARQ75020.1, ARQ75954.1, ARQ76034.1, ARQ76035.1
Sugar (and other) transporter, and Major Facilitator Superfamily: ARQ73763.1, ARQ74813.1, ARQ75954.1, ARQ76034.1, ARQ76035.1
Mixed, incl. Palmitate, and HlyD family secretion protein: ARQ75016.1, ARQ75017.1, ARQ75018.1, ARQ75019.1, ARQ75020.1
Mixed, incl. ABC transporter transmembrane region, and Outer membrane efflux protein: ARQ72712.1, B6D87_03555, ARQ73335.1, ARQ73789.1, ARQ74850.1, ARQ76970.1, ARQ74851.1, ARQ74852.1, ARQ74853.1, ARQ74854.1, ARQ74978.1, ARQ74980.1, ARQ74981.1, ARQ74982.1, ARQ75187.1, ARQ75338.1, ARQ75339.1, ARQ75340.1, ARQ75779.1, ARQ76449.1
Mixed, incl. ABC transporter transmembrane region, and Outer membrane efflux protein: B6D87_03555, ARQ73335.1, ARQ74850.1, ARQ76970.1, ARQ74851.1, ARQ74852.1, ARQ74853.1, ARQ74854.1, ARQ74980.1, ARQ74981.1, ARQ74982.1, ARQ75338.1, ARQ75339.1, ARQ75340.1, ARQ75779.1
Mixed, incl. Type I protein secretion system complex, and Barrel-sandwich domain of CusB or HlyD membrane-fusion: B6D87_03555, ARQ73335.1, ARQ74980.1, ARQ74981.1, ARQ74982.1
Mixed, incl. Type I protein secretion system complex, and Peptidase inhibitor activity: ARQ74850.1, ARQ76970.1, ARQ74851.1, ARQ74852.1, ARQ74853.1, ARQ74854.1
Mixed, incl. Serine-type endopeptidase activity, and Infection with Mycobacterium tuberculosis: ARQ72712.1, ARQ73789.1, ARQ74978.1, ARQ75187.1, ARQ76449.1
Mixed, incl. P-type ion transporter activity, and ABC-2 family transporter protein: fadE, ARQ73864.1, ARQ73865.1, ARQ73866.1, ARQ74009.1, ARQ74010.1, ARQ74011.1, kdpF, kdpA, kdpB, kdpC, B6D87_07285, ARQ74132.1, mgtA, ARQ74134.1, ARQ74226.1, ARQ74459.1, ARQ75426.1, ARQ76751.1, ARQ76752.1, ARQ76753.1
Mixed, incl. ABC-2 family transporter protein, and PhoU domain: fadE, ARQ73864.1, ARQ73865.1, ARQ73866.1, ARQ74132.1, mgtA, ARQ74134.1, ARQ74226.1, ARQ74459.1, ARQ75426.1, ARQ76751.1, ARQ76752.1, ARQ76753.1
Mixed, incl. ABC-2 family transporter protein, and Nitroreductase family: ARQ74226.1, ARQ74459.1, ARQ75426.1, ARQ76751.1, ARQ76752.1, ARQ76753.1
P-type potassium transmembrane transporter activity, and Transcriptional regulatory protein, C terminal: kdpF, kdpA, kdpB, kdpC, B6D87_07285
Mixed, incl. DNA recombination and repair protein RecA-like, ATP-binding domain, and AAA domain: radA, recA, recX, ARQ73966.1, lexA, ARQ76242.1
Mostly uncharacterized, incl. Repeat of Unknown Function (DUF347) , and ABC transporter, phosphonate, periplasmic substrate-binding protein: ARQ73523.1, ARQ73525.1, ARQ76924.1, ARQ73669.1, ARQ73750.1, ARQ73751.1, ARQ73752.1, ARQ73854.1, ARQ73855.1, ARQ73860.1, ARQ74545.1, ARQ74601.1, ARQ74602.1, ARQ74603.1, ARQ74758.1, ARQ74868.1, ARQ74869.1, ARQ75613.1, ARQ75966.1
Mixed, incl. ABC transporter, phosphonate, periplasmic substrate-binding protein , and Fatty acid desaturase: ARQ73523.1, ARQ73525.1, ARQ76924.1, ARQ73854.1, ARQ73855.1, ARQ73860.1
Mixed, incl. SNARE associated Golgi protein, and EamA-like transporter family: ARQ73669.1, ARQ74545.1, ARQ74758.1, ARQ74868.1, ARQ74869.1, ARQ75966.1
Mixed, incl. PQQ biosynthesis, and Beta-propeller repeat: ARQ72754.1, ARQ72755.1, ARQ72756.1, ARQ73032.1, ARQ73033.1, ARQ73034.1, ARQ73035.1, ARQ73036.1, ARQ73068.1, pqqE, pqqD, pqqC, pqqB, pqqA, ARQ73074.1, ARQ73075.1, B6D87_02745, ARQ73310.1, ARQ73599.1, ARQ76926.1, ARQ73601.1, ARQ73602.1, ARQ73797.1, ARQ74105.1, ARQ74106.1, B6D87_11710, ARQ76968.1, ARQ74843.1, ARQ74891.1, ARQ74892.1, ARQ75058.1, ARQ75413.1, ARQ75819.1, ARQ75820.1, ARQ75821.1, ARQ75827.1, ARQ76664.1
Mixed, incl. PQQ biosynthesis, and Carbohydrate-selective porin, OprB family: ARQ72754.1, ARQ72755.1, ARQ72756.1, ARQ73068.1, pqqE, pqqD, pqqC, pqqB, pqqA, ARQ73074.1, ARQ73075.1, B6D87_02745, ARQ73310.1, ARQ73599.1, ARQ76926.1, ARQ73601.1, ARQ73602.1, ARQ73797.1, ARQ74105.1, ARQ74106.1, B6D87_11710, ARQ76968.1, ARQ74843.1, ARQ74891.1, ARQ74892.1, ARQ75058.1, ARQ75413.1, ARQ75819.1, ARQ75820.1, ARQ75821.1, ARQ75827.1, ARQ76664.1
Mixed, incl. Carbohydrate-selective porin, OprB family, and PQQ enzyme repeat: ARQ72754.1, ARQ72755.1, ARQ72756.1, B6D87_02745, ARQ73310.1, ARQ73599.1, ARQ76926.1, ARQ73601.1, ARQ73602.1, ARQ74105.1, ARQ74106.1, ARQ75413.1, ARQ75827.1, ARQ76664.1
Mixed, incl. Carbohydrate-selective porin, OprB family, and GMC oxidoreductase: ARQ72754.1, ARQ72755.1, ARQ72756.1, B6D87_02745, ARQ73310.1, ARQ75413.1, ARQ75827.1
